Organism: Mucilaginibacter aquatilis. Proteins placed by automatic annotation (unreviewed entries).

Member: molybdopterin molybdotransferase (EC 2.10.1.1). Genes: GO816_14275 (A0A6I4IG13)
  adenylyl-molybdopterin + molybdate = Mo-molybdopterin + AMP + H(+) [RHEA:35047]
Member: GTP 3',8-cyclase (EC 4.1.99.22). Genes: moaA (GO816_14285, A0A6I4IAU9)
  GTP + AH2 + S-adenosyl-L-methionine = (8S)-3',8-cyclo-7,8-dihydroguanosine 5'-triphosphate + 5'-deoxyadenosine + L-methionine + A + H(+) [RHEA:49576]
Member: cyclic pyranopterin monophosphate synthase (EC 4.6.1.17). Genes: moaC (GO816_14325, A0A6I4IG22)
  (8S)-3',8-cyclo-7,8-dihydroguanosine 5'-triphosphate = cyclic pyranopterin phosphate + diphosphate [RHEA:49580]

Pathway: molybdopterin biosynthesis (cofactor biosynthesis) in Mucilaginibacter aquatilis.
